MapMan bin: Protein biosynthesis
Species: Oropetium thomaeum
Database: MapMan bin assignment (PLAZA 5.0)
Identifier: 17
Child terms with annotated genes: Protein biosynthesis > ribosome biogenesis (293); Protein biosynthesis > aminoacyl-tRNA synthetase activities (51); Protein biosynthesis > mRNA quality control (29); Protein biosynthesis > translation initiation (60); Protein biosynthesis > translation elongation (26); Protein biosynthesis > translation termination (1); Protein biosynthesis > organelle machinery (187)

Protein biosynthesis > ribosome biogenesis (293):
Ot_Chr10_g16960, Ot_Chr10_g17016, Ot_Chr10_g17037, Ot_Chr10_g17070, Ot_Chr10_g18270, Ot_Chr10_g21825, Ot_Chr10_g24015, Ot_Chr10_g24182, Ot_Chr10_g26113, Ot_Chr10_g26127, Ot_Chr10_gn30220, Ot_Chr10_gn30402, Ot_Chr1_g02537, Ot_Chr1_g02615, Ot_Chr1_g02616, Ot_Chr1_g02738, Ot_Chr1_g02797, Ot_Chr1_g04434, Ot_Chr1_g04512, Ot_Chr1_g09336, Ot_Chr1_g09354, Ot_Chr1_g09464, Ot_Chr1_g09466, Ot_Chr1_g11201, Ot_Chr1_g11277,
Ot_Chr1_g13127, Ot_Chr1_g14142, Ot_Chr1_g14171, Ot_Chr1_g14209, Ot_Chr1_g14218, Ot_Chr1_g19073, Ot_Chr1_g19155, Ot_Chr1_g19192, Ot_Chr1_g19910, Ot_Chr1_g19927, Ot_Chr1_g19964, Ot_Chr1_g20126, Ot_Chr1_g20210, Ot_Chr1_g20951, Ot_Chr1_g20968, Ot_Chr1_g21028, Ot_Chr1_g21057, Ot_Chr1_g21108, Ot_Chr1_g25711, Ot_Chr1_gn30510, Ot_Chr1_gn30529, Ot_Chr1_gn30535, Ot_Chr1_gn30538, Ot_Chr1_gn30549, Ot_Chr1_gn30629,
Ot_Chr1_gn30706, Ot_Chr1_gn30770, Ot_Chr1_gn30875, Ot_Chr1_gn31053, Ot_Chr1_gn31242, Ot_Chr1_gn31259, Ot_Chr1_gn31300, Ot_Chr1_gn31546, Ot_Chr1_gn31603, Ot_Chr1_gn31604, Ot_Chr1_gn31740, Ot_Chr1_gn31743, Ot_Chr1_gn31930, Ot_Chr2_g04551, Ot_Chr2_g05587, Ot_Chr2_g05689, Ot_Chr2_g06064, Ot_Chr2_g06213, Ot_Chr2_g06234, Ot_Chr2_g06333, Ot_Chr2_g10626, Ot_Chr2_g11006, Ot_Chr2_g15952, Ot_Chr2_g16225, Ot_Chr2_g16290,
Ot_Chr2_g16370, Ot_Chr2_g17151, Ot_Chr2_g17326, Ot_Chr2_g17356, Ot_Chr2_g17647, Ot_Chr2_g17667, Ot_Chr2_g22093, Ot_Chr2_g23433, Ot_Chr2_g23510, Ot_Chr2_g24267, Ot_Chr2_gn32163, Ot_Chr2_gn32184, Ot_Chr2_gn32395, Ot_Chr2_gn32553, Ot_Chr2_gn32948, Ot_Chr2_gn32986, Ot_Chr2_gn32987, Ot_Chr2_gn33081, Ot_Chr3_g07080, Ot_Chr3_g07330, Ot_Chr3_g10016, Ot_Chr3_g12525, Ot_Chr3_g12605, Ot_Chr3_g12868, Ot_Chr3_g13070,
Ot_Chr3_g17758, Ot_Chr3_g18001, Ot_Chr3_g18632, Ot_Chr3_g18638, Ot_Chr3_g18642, Ot_Chr3_g18659, Ot_Chr3_g18696, Ot_Chr3_g18841, Ot_Chr3_g22315, Ot_Chr3_g22896, Ot_Chr3_g23980, Ot_Chr3_g26354, Ot_Chr3_g27012, Ot_Chr3_g28221, Ot_Chr3_gn33558, Ot_Chr3_gn33559, Ot_Chr3_gn33881, Ot_Chr3_gn33910, Ot_Chr3_gn34159, Ot_Chr3_gn34309, Ot_Chr3_gn34516, Ot_Chr3_gn34530, Ot_Chr4_g00036, Ot_Chr4_g00074, Ot_Chr4_g00103,
Ot_Chr4_g00111, Ot_Chr4_g00409, Ot_Chr4_g00657, Ot_Chr4_g00689, Ot_Chr4_g01038, Ot_Chr4_g01096, Ot_Chr4_g01233, Ot_Chr4_g01284, Ot_Chr4_g01290, Ot_Chr4_g01312, Ot_Chr4_g01334, Ot_Chr4_g01351, Ot_Chr4_g01353, Ot_Chr4_g06335, Ot_Chr4_g07472, Ot_Chr4_g07477, Ot_Chr4_g07571, Ot_Chr4_g07605, Ot_Chr4_g07844, Ot_Chr4_g07877, Ot_Chr4_g07942, Ot_Chr4_g08105, Ot_Chr4_g08139, Ot_Chr4_g08141, Ot_Chr4_g08305,
Ot_Chr4_g08370, Ot_Chr4_g19649, Ot_Chr4_g19669, Ot_Chr4_g19721, Ot_Chr4_g19771, Ot_Chr4_g19778, Ot_Chr4_g19919, Ot_Chr4_g22578, Ot_Chr4_g23602, Ot_Chr4_g23605, Ot_Chr4_g23687, Ot_Chr4_g23708, Ot_Chr4_g23735, Ot_Chr4_g24595, Ot_Chr4_g24818, Ot_Chr4_g25113, Ot_Chr4_g25130, Ot_Chr4_g27218, Ot_Chr4_gn34942, Ot_Chr4_gn34999, Ot_Chr4_gn35000, Ot_Chr4_gn35004, Ot_Chr4_gn35140, Ot_Chr4_gn35235, Ot_Chr4_gn35434,
Ot_Chr5_g02954, Ot_Chr5_g02990, Ot_Chr5_g03025, Ot_Chr5_g03043, Ot_Chr5_g03326, Ot_Chr5_g03328, Ot_Chr5_g03466, Ot_Chr5_g03475, Ot_Chr5_g03592, Ot_Chr5_g03863, Ot_Chr5_g03874, Ot_Chr5_g03882, Ot_Chr5_g04033, Ot_Chr5_g04884, Ot_Chr5_g04947, Ot_Chr5_g05310, Ot_Chr5_g05360, Ot_Chr5_g05371, Ot_Chr5_g05401, Ot_Chr5_gn35931, Ot_Chr5_gn36005, Ot_Chr5_gn36075, Ot_Chr5_gn36110, Ot_Chr5_gn36140, Ot_Chr5_gn36228,
Ot_Chr5_gn36244, Ot_Chr5_gn36247, Ot_Chr5_gn36259, Ot_Chr5_gn36313, Ot_Chr6_g01316, Ot_Chr6_g01502, Ot_Chr6_g01573, Ot_Chr6_g01619, Ot_Chr6_g01675, Ot_Chr6_g01792, Ot_Chr6_g01936, Ot_Chr6_g02105, Ot_Chr6_g08603, Ot_Chr6_g08663, Ot_Chr6_g08836, Ot_Chr6_g08847, Ot_Chr6_g08888, Ot_Chr6_g09006, Ot_Chr6_g12023, Ot_Chr6_g12032, Ot_Chr6_g12288, Ot_Chr6_g22714, Ot_Chr6_gn36728, Ot_Chr6_gn36744, Ot_Chr6_gn36748,
Ot_Chr6_gn36846, Ot_Chr6_gn36899, Ot_Chr6_gn37005, Ot_Chr6_gn37318, Ot_Chr6_gn37445, Ot_Chr6_gn37446, Ot_Chr7_g04780, Ot_Chr7_g04802, Ot_Chr7_g09550, Ot_Chr7_g10226, Ot_Chr7_g10229, Ot_Chr7_g10348, Ot_Chr7_g10403, Ot_Chr7_g10426, Ot_Chr7_g10437, Ot_Chr7_g10444, Ot_Chr7_g10480, Ot_Chr7_g10570, Ot_Chr7_g13363, Ot_Chr7_g13422, Ot_Chr7_g13433, Ot_Chr7_g13500, Ot_Chr7_g16507, Ot_Chr7_g16606, Ot_Chr7_g16757,
Ot_Chr7_g16789, Ot_Chr7_g24376, Ot_Chr7_g24436, Ot_Chr7_g27975, Ot_Chr7_gn37689, Ot_Chr7_gn37749, Ot_Chr7_gn37771, Ot_Chr7_gn37774, Ot_Chr7_gn37775, Ot_Chr7_gn37934, Ot_Chr7_gn37935, Ot_Chr7_gn37990, Ot_Chr7_gn38044, Ot_Chr7_gn38147, Ot_Chr7_gn38253, Ot_Chr7_gn38394, Ot_Chr9_g02232, Ot_Chr9_g02335, Ot_Chr9_g13676, Ot_Chr9_g13742, Ot_Chr9_g13759, Ot_Chr9_g13935, Ot_Chr9_g14039, Ot_Chr9_g14443, Ot_Chr9_g14485,
Ot_Chr9_g14486, Ot_Chr9_g14606, Ot_Chr9_g14731, Ot_Chr9_g14737, Ot_Chr9_g20355, Ot_Chr9_g23139, Ot_Chr9_g23195, Ot_Chr9_g23646, Ot_Chr9_gn39402, Ot_Chr9_gn39418, Ot_Chr9_gn39612, Ot_Chr9_gn39614, Ot_Chr9_gn39636, Ot_Un128_g09615, Ot_Un131_gn40081, Ot_Un140_g03382, Ot_Un81_g15507, Ot_Un97_gn41170

Protein biosynthesis > aminoacyl-tRNA synthetase activities (51):
Ot_Chr10_g16853, Ot_Chr10_g24100, Ot_Chr10_g24125, Ot_Chr10_g24154, Ot_Chr10_gn30127, Ot_Chr1_g04300, Ot_Chr1_g04395, Ot_Chr1_g11219, Ot_Chr1_g14193, Ot_Chr1_g14328, Ot_Chr1_g19223, Ot_Chr1_g21068, Ot_Chr1_g21625, Ot_Chr1_g24711, Ot_Chr2_g06222, Ot_Chr2_g06283, Ot_Chr2_g06289, Ot_Chr2_g06430, Ot_Chr2_g15781, Ot_Chr2_g15960, Ot_Chr2_gn32733, Ot_Chr3_g06959, Ot_Chr3_g07095, Ot_Chr3_g07143, Ot_Chr3_g07337,
Ot_Chr3_g07380, Ot_Chr3_g12459, Ot_Chr3_g18710, Ot_Chr3_gn33900, Ot_Chr3_gn34147, Ot_Chr4_g00283, Ot_Chr4_g00398, Ot_Chr4_g00466, Ot_Chr4_g00732, Ot_Chr4_g08311, Ot_Chr4_g24561, Ot_Chr4_gn35289, Ot_Chr5_g02952, Ot_Chr5_g03034, Ot_Chr5_g05207, Ot_Chr6_g01847, Ot_Chr6_g08747, Ot_Chr7_g09525, Ot_Chr7_g13336, Ot_Chr7_g13342, Ot_Chr9_g23359, Ot_Chr9_g25510, Ot_Chr9_g25515, Ot_Chr9_gn39435, Ot_Un104_g00049,
Ot_Un144_gn40214

Protein biosynthesis > mRNA quality control (29):
Ot_Chr10_g21848, Ot_Chr4_g19709, Ot_Chr4_g07498, Ot_Chr5_g03666, Ot_Chr4_g08084, Ot_Chr7_gn37995, Ot_Chr7_g13381, Ot_Chr5_g15484, Ot_Chr2_g26219, Ot_Chr6_g02088, Ot_Chr3_gn33609, Ot_Chr3_gn34274, Ot_Chr6_g01949, Ot_Chr1_gn31451, Ot_Chr4_g08078, Ot_Chr2_g10989, Ot_Chr6_g26304, Ot_Chr1_g02824, Ot_Chr5_g05275, Ot_Chr4_g26764, Ot_Chr6_g01568, Ot_Chr1_g04703, Ot_Chr10_g16924, Ot_Chr4_g00767, Ot_Chr4_g00832,
Ot_Chr2_g06700, Ot_Chr4_gn35103, Ot_Chr6_gn36984, Ot_Chr6_g20838

Protein biosynthesis > translation initiation (60):
Ot_Chr10_g16909, Ot_Chr10_g18265, Ot_Chr10_g25571, Ot_Chr1_g02700, Ot_Chr1_g02898, Ot_Chr1_g04451, Ot_Chr1_g04599, Ot_Chr1_g04715, Ot_Chr1_g14204, Ot_Chr1_g14340, Ot_Chr1_g14353, Ot_Chr1_g19911, Ot_Chr1_g20097, Ot_Chr1_g21009, Ot_Chr1_g21696, Ot_Chr1_gn31618, Ot_Chr2_g05473, Ot_Chr2_g06193, Ot_Chr2_g06773, Ot_Chr2_g16287, Ot_Chr2_g17454, Ot_Chr2_gn32337, Ot_Chr2_gn32873, Ot_Chr3_g06968, Ot_Chr3_g10057,
Ot_Chr3_g11688, Ot_Chr3_g12463, Ot_Chr3_g17799, Ot_Chr3_g18570, Ot_Chr4_g00291, Ot_Chr4_g00770, Ot_Chr4_g00900, Ot_Chr4_g07963, Ot_Chr4_g08352, Ot_Chr4_g19644, Ot_Chr4_gn34918, Ot_Chr4_gn35023, Ot_Chr4_gn35060, Ot_Chr5_g03441, Ot_Chr5_g03603, Ot_Chr5_g03729, Ot_Chr5_g04059, Ot_Chr5_gn36325, Ot_Chr6_g01402, Ot_Chr6_g01766, Ot_Chr6_g11974, Ot_Chr6_g12007, Ot_Chr6_g12044, Ot_Chr6_g22795, Ot_Chr6_g23790,
Ot_Chr6_gn36691, Ot_Chr6_gn36937, Ot_Chr7_g04755, Ot_Chr7_g10192, Ot_Chr7_g16483, Ot_Chr7_gn37703, Ot_Chr7_gn38043, Ot_Chr7_gn38113, Ot_Chr7_gn38122, Ot_Chr9_g13771

Protein biosynthesis > translation elongation (26):
Ot_Chr10_g18187, Ot_Chr1_g04625, Ot_Chr1_g04679, Ot_Chr1_g11297, Ot_Chr1_g18922, Ot_Chr1_gn30519, Ot_Chr1_gn30617, Ot_Chr2_g05667, Ot_Chr2_g17589, Ot_Chr3_g11799, Ot_Chr3_g12420, Ot_Chr4_g07800, Ot_Chr4_g08144, Ot_Chr4_g08339, Ot_Chr4_g26641, Ot_Chr4_gn35065, Ot_Chr4_gn35066, Ot_Chr4_gn35411, Ot_Chr6_g12060, Ot_Chr7_g07632, Ot_Chr7_g10296, Ot_Chr7_g16736, Ot_Chr7_gn37950, Ot_Chr9_g20305, Ot_Un141_g04586,
Ot_Un98_gn41174

Protein biosynthesis > translation termination (1):
Ot_Chr1_gn31189

Protein biosynthesis > organelle machinery (187):
Ot_Chr10_g16864, Ot_Chr10_g16965, Ot_Chr10_g17045, Ot_Chr10_g17052, Ot_Chr10_g17071, Ot_Chr10_g18253, Ot_Chr10_g18272, Ot_Chr10_g24096, Ot_Chr10_gn30105, Ot_Chr1_g02646, Ot_Chr1_g02754, Ot_Chr1_g02918, Ot_Chr1_g04249, Ot_Chr1_g04482, Ot_Chr1_g04544, Ot_Chr1_g04695, Ot_Chr1_g09383, Ot_Chr1_g11177, Ot_Chr1_g14310, Ot_Chr1_g18511, Ot_Chr1_g19078, Ot_Chr1_g24913, Ot_Chr1_g25703, Ot_Chr1_g28120, Ot_Chr1_gn30630,
Ot_Chr1_gn31010, Ot_Chr1_gn31316, Ot_Chr2_g05462, Ot_Chr2_g06280, Ot_Chr2_g11004, Ot_Chr2_g15560, Ot_Chr2_g15760, Ot_Chr2_g22135, Ot_Chr2_g25267, Ot_Chr2_gn32914, Ot_Chr3_g06881, Ot_Chr3_g09759, Ot_Chr3_g09815, Ot_Chr3_g11551, Ot_Chr3_g11607, Ot_Chr3_g11701, Ot_Chr3_g11834, Ot_Chr3_g11848, Ot_Chr3_g12416, Ot_Chr3_g12503, Ot_Chr3_g17871, Ot_Chr3_g18013, Ot_Chr3_g18563, Ot_Chr3_g18617, Ot_Chr3_g18830,
Ot_Chr3_g22922, Ot_Chr3_g25076, Ot_Chr3_g28032, Ot_Chr3_gn34084, Ot_Chr4_g00532, Ot_Chr4_g01094, Ot_Chr4_g01142, Ot_Chr4_g07475, Ot_Chr4_g07697, Ot_Chr4_g08068, Ot_Chr4_g08132, Ot_Chr4_g19727, Ot_Chr4_g19791, Ot_Chr4_g22555, Ot_Chr4_g22576, Ot_Chr4_g22665, Ot_Chr4_g23543, Ot_Chr4_g23592, Ot_Chr4_g23601, Ot_Chr4_g25863, Ot_Chr4_g26642, Ot_Chr4_gn35016, Ot_Chr4_gn35116, Ot_Chr4_gn35211, Ot_Chr4_gn35566,
Ot_Chr4_gn35678, Ot_Chr4_gn35770, Ot_Chr5_g03956, Ot_Chr5_g05022, Ot_Chr5_g05181, Ot_Chr5_g05217, Ot_Chr5_g05260, Ot_Chr5_g15376, Ot_Chr5_g15455, Ot_Chr5_gn35926, Ot_Chr5_gn36174, Ot_Chr5_gn36240, Ot_Chr5_gn36364, Ot_Chr5_gn36582, Ot_Chr6_g08824, Ot_Chr6_g08930, Ot_Chr6_g11986, Ot_Chr6_g12225, Ot_Chr6_g20792, Ot_Chr6_g22685, Ot_Chr6_g23821, Ot_Chr6_g25677, Ot_Chr6_g27931, Ot_Chr6_gn36875, Ot_Chr6_gn37243,
Ot_Chr7_g10322, Ot_Chr7_g10502, Ot_Chr7_g13573, Ot_Chr7_g13581, Ot_Chr7_g16589, Ot_Chr7_g16772, Ot_Chr7_g23066, Ot_Chr7_g27174, Ot_Chr7_gn37830, Ot_Chr7_gn38368, Ot_Chr9_g13786, Ot_Chr9_g13789, Ot_Chr9_g14550, Ot_Chr9_g14757, Ot_Chr9_g20306, Ot_Chr9_g23652, Ot_Chr9_gn39348, Ot_Un129_gn40053, Ot_Un12_gn40057, Ot_Un136_gn40095, Ot_Un136_gn40097, Ot_Un136_gn40102, Ot_Un136_gn40108, Ot_Un136_gn40110, Ot_Un136_gn40129,
Ot_Un136_gn40132, Ot_Un136_gn40140, Ot_Un136_gn40143, Ot_Un136_gn40172, Ot_Un13_gn40203, Ot_Un160_gn40276, Ot_Un160_gn40279, Ot_Un160_gn40299, Ot_Un161_gn40304, Ot_Un162_gn40335, Ot_Un163_gn40348, Ot_Un163_gn40355, Ot_Un163_gn40357, Ot_Un164_gn40388, Ot_Un164_gn40398, Ot_Un164_gn40409, Ot_Un164_gn40413, Ot_Un165_gn40455, Ot_Un166_gn40490, Ot_Un166_gn40493, Ot_Un166_gn40498, Ot_Un166_gn40509, Ot_Un168_gn40539, Ot_Un168_gn40540, Ot_Un168_gn40543,
Ot_Un168_gn40548, Ot_Un168_gn40552, Ot_Un168_gn40554, Ot_Un168_gn40571, Ot_Un168_gn40574, Ot_Un168_gn40575, Ot_Un168_gn40583, Ot_Un168_gn40586, Ot_Un168_gn40597, Ot_Un168_gn40600, Ot_Un168_gn40605, Ot_Un169_gn40621, Ot_Un169_gn40623, Ot_Un169_gn40638, Ot_Un169_gn40641, Ot_Un169_gn40644, Ot_Un169_gn40651, Ot_Un169_gn40654, Ot_Un171_gn40670, Ot_Un171_gn40672, Ot_Un171_gn40686, Ot_Un171_gn40689, Ot_Un172_gn40711, Ot_Un3_gn40874, Ot_Un3_gn40879,
Ot_Un3_gn40903, Ot_Un3_gn40923, Ot_Un3_gn40937, Ot_Un3_gn40940, Ot_Un5_gn41040, Ot_Un5_gn41051, Ot_Un89_g13632, Ot_Un98_gn41176, Ot_Un9_gn41207, Ot_Un9_gn41213, Ot_Un9_gn41219, Ot_Un9_gn41222
